L-serine biosynthesis in Nitratireductor arenosus

Class: Amino-acid biosynthesis. Proteins placed by automatic annotation (unreviewed entries).

Sub-pathway: L-serine from 3-phospho-D-glycerate
Step 1 of 3: phosphoglycerate dehydrogenase (EC 1.1.1.95). Genes: GN330_03650 (A0A844QE91)
  (2R)-3-phosphoglycerate + NAD(+) = 3-phosphooxypyruvate + NADH + H(+) [RHEA:12641]
Step 2 of 3: phosphoserine transaminase (EC 2.6.1.52). Genes: GN330_03645 (A0A844QEW8)
  O-phospho-L-serine + 2-oxoglutarate = 3-phosphooxypyruvate + L-glutamate [RHEA:14329]
Step 3 of 3: phosphoserine phosphatase (EC 3.1.3.3). Genes: serB (GN330_08020, A0A844QD55)
  O-phospho-D-serine + H2O = D-serine + phosphate [RHEA:24873]
  O-phospho-L-serine + H2O = L-serine + phosphate [RHEA:21208]
